Pyruvate metabolism in Syntrophus aciditrophicus SB
Subsystem of AGORA2 Syntrophus aciditrophicus SB, a genome-scale metabolic model of Syntrophus aciditrophicus SB, version 2.01. It holds 13 reactions and 24 genes.

- Aminoacetaldehyde + H2O + NAD+ <=> Glycine + 2 H+ + NADH in the cytosol. aldehyde dehydrogenase (aminoacetaldehyde, nad[c]) (EC 1.2.1.3), encoded by SYN_RS06710.
- Acetaldehyde + CoA + NAD+ <=> Acetyl-CoA + H+ + NADH in the cytosol. acetaldehyde dehydrogenase (acetylating) (EC 1.2.1.10), encoded by SYN_RS00210.
- Acetyl-CoA + Carboxybiotin-carboxyl-carrier protein => Holocarboxylase (biotin covalent bound to Lys residue of apoC) + Malonyl-CoA in the cytosol. Acetyl-CoA:carbon-dioxide ligase (ADP-forming) (EC 6.4.1.2), encoded by (SYN_RS09655 or SYN_RS09355) and (SYN_RS09355 or SYN_RS09655).
- Acetyl-CoA + CO2 + Reduced ferredoxin <=> CoA + Oxidized ferredoxin + H+ + Pyruvate in the cytosol. Pyruvate-flavodoxin oxidoreductase (EC 1.2.7.-) (EC 1.2.7.1), encoded by (SYN_RS00410 or SYN_RS10055) or (SYN_RS00425 or SYN_RS10045) or (SYN_RS10050 or SYN_RS00420) or (SYN_RS10060 or SYN_RS00415) or SYN_RS00515.
- Acetyl-CoA + phosphate <=> Acetyl phosphate + CoA in the cytosol. phosphotransacetylase (EC 2.3.1.8), encoded by SYN_RS09860 or SYN_RS11575.
- Acetate + ATP <=> Acetyl phosphate + ADP in the cytosol. acetate kinase (EC 2.7.2.1), no gene assigned.
- Acetyl phosphate + H2O => Acetate + H+ + phosphate in the cytosol. acylphosphatase (2) (EC 3.6.1.7), encoded by SYN_RS07465.
- D-Glyceraldehyde + H+ + NADH <=> Glycerol + NAD+ in the cytosol. alcohol dehydrogenase (glycerol) (EC 1.1.1.1), encoded by SYN_RS01775 or SYN_RS00210 or SYN_RS14210.
- Formate + H+ => CO2 + Hydrogen in the cytosol. Formate-hydrogen lyase (EC 1.2.1.2, 1.12.1.2), no gene assigned.
- glycolaldehyde + H+ + NADH <=> 1,2-Ethanediol + NAD+ in the cytosol. Lactaldehyde reductase (glycolaldehyde), no gene assigned.
- L-malate + NADP+ => CO2 + NADPH + Pyruvate in the cytosol. Malic Enzyme (NADP) (EC 1.1.1.40), encoded by SYN_RS01720.
- H2O + (R)-S-lactoylglutathionate(1-) => Reduced glutathione + H+ + D-lactate in the cytosol. Hydroxyacylglutathione Hydrolase (EC 3.1.2.6), encoded by SYN_RS01780 or SYN_RS13895 or SYN_RS12955 or SYN_RS04500.
- Reduced glutathione + methylglyoxal => (R)-S-lactoylglutathionate(1-) in the cytosol. Lactoylglutathione Lyase (EC 4.4.1.5), encoded by SYN_RS10200.

Genes: SYN_RS06710, SYN_RS00210, SYN_RS09655, SYN_RS09355, SYN_RS07465, SYN_RS01775, SYN_RS14210, SYN_RS01780, SYN_RS13895, SYN_RS12955, SYN_RS04500, SYN_RS10200, SYN_RS01720, SYN_RS00410, SYN_RS10055, SYN_RS00425, SYN_RS10045, SYN_RS10050, SYN_RS00420, SYN_RS10060, SYN_RS00415, SYN_RS00515, SYN_RS09860, SYN_RS11575